Receptor: Pi-d2
Organism: Oryza sativa Japonica Group

Ligands in cell-cell communication lists:
Os02g0740700: listed by PlantPhoneDB; from orthologs
Q67VB1: listed by PlantPhoneDB; from orthologs